A KEGG organism pathway
Organism: Nocardiopsis changdeensis (Prokaryotes > Bacteria > Actinomycetota > Nocardiopsis)
Genes are placed on KEGG's reference pathway by orthology. The organism may not use every step.
Only part of this genome's gene assignments is listed here.

## Reaction sequence 1 (genes listed for only part of it)
(1) Acetyl-CoA <=> Malonyl-CoA. ATP + Acetyl-CoA + HCO3- <=> ADP + Orthophosphate + Malonyl-CoA (R00742, EC 6.4.1.2). Catalysed by acetyl-CoA/propionyl-CoA/long-chain acyl-CoA carboxylase, biotin carboxylase, biotin carboxyl carrier protein: KGD84_04825.
(2) Malonyl-CoA => Malonyl-[acyl-carrier protein]. Malonyl-CoA + Acyl-carrier protein <=> CoA + Malonyl-[acyl-carrier protein] (R01626, EC 2.3.1.39). Catalysed by [acyl-carrier-protein] S-malonyltransferase: KGD84_10535.
(3) From the substrate of step 1: Acetyl-CoA => Acetyl-[acyl-carrier protein]. Reaction R01624.
(4) Acetyl-[acyl-carrier protein] + Malonyl-[acyl-carrier protein] => Acetoacetyl-[acp]. Acetyl-[acyl-carrier protein] + Malonyl-[acyl-carrier protein] <=> Acetoacetyl-[acp] + CO2 + Acyl-carrier protein (R04355, EC 2.3.1.179). Catalysed by 3-oxoacyl-[acyl-carrier-protein] synthase II: fabF (KGD84_10520).
- Alternative to steps 3-4: Acetyl-CoA + Malonyl-[acyl-carrier protein] => Acetoacetyl-[acp]. Acetyl-CoA + Malonyl-[acyl-carrier protein] <=> Acetoacetyl-[acp] + CoA + CO2 (R10707, EC 2.3.1.180). Catalysed by 3-oxoacyl-[acyl-carrier-protein] synthase III: KGD84_10530.

## Further reactions
- Acetoacetyl-[acp] <=> (3R)-3-Hydroxybutanoyl-[acyl-carrier protein]. (3R)-3-Hydroxybutanoyl-[acyl-carrier protein] + NADP+ <=> Acetoacetyl-[acp] + NADPH + H+ (R04533, EC 1.1.1.100). Catalysed by 3-oxoacyl-[acyl-carrier protein] reductase: KGD84_11305, KGD84_11685, KGD84_13570, KGD84_16375, KGD84_21020, KGD84_22060, fabG (KGD84_24920), KGD84_30280.
- Butyryl-[acp] + Malonyl-[acyl-carrier protein] => 3-Oxohexanoyl-[acp]. Butyryl-[acp] + Malonyl-[acyl-carrier protein] <=> 3-Oxohexanoyl-[acp] + CO2 + Acyl-carrier protein (R04952, EC 2.3.1.179). Catalysed by 3-oxoacyl-[acyl-carrier-protein] synthase II: fabF.
- 3-Oxohexanoyl-[acp] <=> (3R)-3-Hydroxyhexanoyl-[acyl-carrier protein]. (3R)-3-Hydroxyhexanoyl-[acyl-carrier protein] + NADP+ <=> 3-Oxohexanoyl-[acp] + NADPH + H+ (R04953, EC 1.1.1.100). Catalysed by 3-oxoacyl-[acyl-carrier protein] reductase: KGD84_11305, KGD84_11685, KGD84_13570, KGD84_16375, KGD84_21020, KGD84_22060, fabG, KGD84_30280.
- Hexanoyl-[acp] + Malonyl-[acyl-carrier protein] => 3-Oxooctanoyl-[acp]. Hexanoyl-[acp] + Malonyl-[acyl-carrier protein] <=> 3-Oxooctanoyl-[acp] + CO2 + Acyl-carrier protein (R04957, EC 2.3.1.179). Catalysed by 3-oxoacyl-[acyl-carrier-protein] synthase II: fabF.
- 3-Oxooctanoyl-[acp] <=> (3R)-3-Hydroxyoctanoyl-[acyl-carrier protein]. (3R)-3-Hydroxyoctanoyl-[acyl-carrier protein] + NADP+ <=> 3-Oxooctanoyl-[acp] + NADPH + H+ (R04536, EC 1.1.1.100). Catalysed by 3-oxoacyl-[acyl-carrier protein] reductase: KGD84_11305, KGD84_11685, KGD84_13570, KGD84_16375, KGD84_21020, KGD84_22060, fabG, KGD84_30280.
- Octanoyl-[acp] + Malonyl-[acyl-carrier protein] => 3-Oxodecanoyl-[acp]. Octanoyl-[acp] + Malonyl-[acyl-carrier protein] <=> 3-Oxodecanoyl-[acp] + CO2 + Acyl-carrier protein (R04960, EC 2.3.1.179). Catalysed by 3-oxoacyl-[acyl-carrier-protein] synthase II: fabF.
- 3-Oxodecanoyl-[acp] <=> (3R)-3-Hydroxydecanoyl-[acyl-carrier protein]. (3R)-3-Hydroxydecanoyl-[acyl-carrier protein] + NADP+ <=> 3-Oxodecanoyl-[acp] + NADPH (R04534, EC 1.1.1.100). Catalysed by 3-oxoacyl-[acyl-carrier protein] reductase: KGD84_11305, KGD84_11685, KGD84_13570, KGD84_16375, KGD84_21020, KGD84_22060, fabG, KGD84_30280.
- Decanoyl-[acp] + Malonyl-[acyl-carrier protein] => 3-Oxododecanoyl-[acp]. Decanoyl-[acp] + Malonyl-[acyl-carrier protein] <=> 3-Oxododecanoyl-[acp] + CO2 + Acyl-carrier protein (R04963, EC 2.3.1.179). Catalysed by 3-oxoacyl-[acyl-carrier-protein] synthase II: fabF.
- 3-Oxododecanoyl-[acp] <=> (3R)-3-Hydroxydodecanoyl-[acyl-carrier protein]. (3R)-3-Hydroxydodecanoyl-[acyl-carrier protein] + NADP+ <=> 3-Oxododecanoyl-[acp] + NADPH + H+ (R04964, EC 1.1.1.100). Catalysed by 3-oxoacyl-[acyl-carrier protein] reductase: KGD84_11305, KGD84_11685, KGD84_13570, KGD84_16375, KGD84_21020, KGD84_22060, fabG, KGD84_30280.
- Dodecanoyl-[acyl-carrier protein] + Malonyl-[acyl-carrier protein] => 3-Oxotetradecanoyl-[acp]. Dodecanoyl-[acyl-carrier protein] + Malonyl-[acyl-carrier protein] <=> 3-Oxotetradecanoyl-[acp] + CO2 + Acyl-carrier protein (R04726, EC 2.3.1.179). Catalysed by 3-oxoacyl-[acyl-carrier-protein] synthase II: fabF.
- 3-Oxotetradecanoyl-[acp] <=> (3R)-3-Hydroxytetradecanoyl-[acyl-carrier protein]. (3R)-3-Hydroxytetradecanoyl-[acyl-carrier protein] + NADP+ <=> 3-Oxotetradecanoyl-[acp] + NADPH + H+ (R04566, EC 1.1.1.100). Catalysed by 3-oxoacyl-[acyl-carrier protein] reductase: KGD84_11305, KGD84_11685, KGD84_13570, KGD84_16375, KGD84_21020, KGD84_22060, fabG, KGD84_30280.
- Tetradecanoyl-[acp] + Malonyl-[acyl-carrier protein] => 3-Oxohexadecanoyl-[acp]. Tetradecanoyl-[acp] + Malonyl-[acyl-carrier protein] <=> 3-Oxohexadecanoyl-[acp] + CO2 + Acyl-carrier protein (R04968, EC 2.3.1.179). Catalysed by 3-oxoacyl-[acyl-carrier-protein] synthase II: fabF.
- 3-Oxohexadecanoyl-[acp] <=> (3R)-3-Hydroxypalmitoyl-[acyl-carrier protein]. (3R)-3-Hydroxypalmitoyl-[acyl-carrier protein] + NADP+ <=> 3-Oxohexadecanoyl-[acp] + NADPH + H+ (R04543, EC 1.1.1.100). Catalysed by 3-oxoacyl-[acyl-carrier protein] reductase: KGD84_11305, KGD84_11685, KGD84_13570, KGD84_16375, KGD84_21020, KGD84_22060, fabG, KGD84_30280.
- Hexadecanoic acid => Palmitoyl-CoA. ATP + Hexadecanoic acid + CoA <=> AMP + Palmitoyl-CoA + Diphosphate (R01280, EC 6.2.1.3). Catalysed by long-chain-fatty-acid---CoA ligase: KGD84_08315, KGD84_09515, KGD84_14075, KGD84_14790, KGD84_22830.
- Acyl-[acyl-carrier protein] + Malonyl-[acyl-carrier protein] => 3-Oxoacyl-[acyl-carrier protein]. Acyl-[acyl-carrier protein] + Malonyl-[acyl-carrier protein] <=> 3-Oxoacyl-[acyl-carrier protein] + CO2 + Acyl-carrier protein (R02768, EC 2.3.1.179). Catalysed by 3-oxoacyl-[acyl-carrier-protein] synthase II: fabF.
- 3-Oxoacyl-[acyl-carrier protein] <=> (3R)-3-Hydroxyacyl-[acyl-carrier protein]. (3R)-3-Hydroxyacyl-[acyl-carrier protein] + NADP+ <=> 3-Oxoacyl-[acyl-carrier protein] + NADPH + H+ (R02767, EC 1.1.1.100). Catalysed by 3-oxoacyl-[acyl-carrier protein] reductase: KGD84_11305, KGD84_11685, KGD84_13570, KGD84_16375, KGD84_21020, KGD84_22060, fabG, KGD84_30280.
- Hexadecanoyl-[acp] + Malonyl-[acyl-carrier protein] => 3-Oxostearoyl-[acp]. Hexadecanoyl-[acp] + Malonyl-[acyl-carrier protein] <=> 3-Oxostearoyl-[acp] + Acyl-carrier protein + CO2 (R07762, EC 2.3.1.179). Catalysed by 3-oxoacyl-[acyl-carrier-protein] synthase II: fabF.
- 3-Oxostearoyl-[acp] <=> (3R)-3-Hydroxyoctadecanoyl-[acyl-carrier protein]. 3-Oxostearoyl-[acp] + NADPH + H+ <=> (3R)-3-Hydroxyoctadecanoyl-[acyl-carrier protein] + NADP+ (R07763, EC 1.1.1.100). Catalysed by 3-oxoacyl-[acyl-carrier protein] reductase: KGD84_11305, KGD84_11685, KGD84_13570, KGD84_16375, KGD84_21020, KGD84_22060, fabG, KGD84_30280.
- Long-chain fatty acid => Long-chain acyl-CoA. ATP + Long-chain fatty acid + CoA <=> AMP + Diphosphate + Long-chain acyl-CoA (R00390, EC 6.2.1.3). Catalysed by long-chain-fatty-acid---CoA ligase: KGD84_08315, KGD84_09515, KGD84_14075, KGD84_14790, KGD84_22830.

The pathway described above: Fatty acid biosynthesis - Nocardiopsis changdeensis
KEGG pathway ncg00061
Class: Metabolism > Lipid metabolism

## Modules complete in this genome
- beta-Oxidation, acyl-CoA synthesis (M00086)
